Organism: Mesorhizobium alhagi CCNWXJ12-2. Proteins placed by automatic annotation (unreviewed entries).

Sub-pathway: L-cysteine from L-serine
Step 1 of 2: serine O-acetyltransferase (EC 2.3.1.30). Genes: MAXJ12_22126 (H0HW65)
  L-serine + acetyl-CoA = O-acetyl-L-serine + CoA [RHEA:24560]

Pathway: L-cysteine biosynthesis (amino-acid biosynthesis) in Mesorhizobium alhagi CCNWXJ12-2.
